Styrene degradation - Xenorhabdus doucetiae
KEGG pathway xdo00643
Organism: Xenorhabdus doucetiae (Prokaryotes > Bacteria > Enterobacteria > Xenorhabdus)
Derived from the reference map by orthology, which does not show that the pathway is active here.
Class: Metabolism > Xenobiotics biodegradation and metabolism

## Reactions
Phenylacetaldehyde => Phenylacetic acid. Phenylacetaldehyde + NAD+ + H2O <=> Phenylacetic acid + NADH + H+ (R02536, EC 1.2.1.39). Catalysed by phenylacetaldehyde dehydrogenase: feaB (XDD1_0657).
Phenylacetonitrile => Phenylacetic acid. Phenylacetonitrile + 2 H2O <=> Phenylacetic acid + Ammonia (R07855, EC 3.5.5.1). Catalysed by nitrilase: XDD1_0585.
